A KEGG organism pathway
Organism: Nymphalis io (European peacock) (Eukaryotes > Animals > Insects > Lepidoptera)
Projected from a reference pathway through KEGG orthologs, so not all of it need apply to this organism.
Only part of this genome's gene assignments is listed here.

Reactions
* 5'-Deoxy-5-fluorocytidine => Doxifluridine (JP19/INN). 5'-Deoxy-5-fluorocytidine + H2O <=> 5'-Deoxy-5-fluorouridine + Ammonia (R08221, EC 3.5.4.5). Catalysed by cytidine deaminase: 126771801.
* Fluorouracil (JP19/USP/INN) => 5,6-Dihydro-5-fluorouracil. 5-FU + NADPH + H+ <=> 5,6-Dihydro-5-fluorouracil + NADP+ (R08226, EC 1.3.1.2). Catalysed by dihydropyrimidine dehydrogenase (NADP+): su(r) (126770493).
* 5,6-Dihydro-5-fluorouracil => alpha-Fluoro-beta-ureidopropionic acid. 5,6-Dihydro-5-fluorouracil + H2O <=> alpha-Fluoro-beta-ureidopropionic acid (R08227, EC 3.5.2.2). Catalysed by dihydropyrimidinase: CRMP (126777874).
* alpha-Fluoro-beta-ureidopropionic acid => alpha-Fluoro-beta-alanine. alpha-Fluoro-beta-ureidopropionic acid + H2O <=> alpha-Fluoro-beta-alanine + CO2 + Ammonia (R08228, EC 3.5.1.6). Catalysed by beta-ureidopropionase: 126773264, 126773273, 126773521.
* Fluorouracil (JP19/USP/INN) <=> 5-Fluorouridine. 5-FU + alpha-D-Ribose 1-phosphate <=> 5-Fluorouridine + Orthophosphate (R08229, EC 2.4.2.3). Catalysed by uridine phosphorylase: 126771318, 126777682.
* 5-Fluorouridine => 5-Fluorouridine monophosphate. 5-Fluorouridine + ATP <=> 5-Fluorouridine monophosphate + ADP (R08232, EC 2.7.1.48). Catalysed by uridine kinase: l(2)k01209 (126774301), Uck (126777606).
* 5-Fluorouridine monophosphate => 5-Fluorouridine diphosphate. ATP + 5-Fluorouridine monophosphate <=> ADP + 5-Fluorouridine diphosphate (R11891, EC 2.7.4.14). Catalysed by UMP-CMP kinase: Dak1 (126775180).
* 5-Fluorouridine diphosphate => 5-Fluorodeoxyuridine diphosphate. 5-Fluorodeoxyuridine diphosphate + Thioredoxin disulfide + H2O <=> 5-Fluorouridine diphosphate + Thioredoxin (R11893, EC 1.17.4.1). Catalysed by ribonucleoside-diphosphate reductase subunit M1: RnrL (126771110); ribonucleoside-diphosphate reductase subunit M2: RnrS (126768359).
* 5-Fluorodeoxyuridine diphosphate => 5-Fluorodeoxyuridine triphosphate. ATP + 5-Fluorodeoxyuridine diphosphate <=> ADP + 5-Fluorodeoxyuridine triphosphate (R11895, EC 2.7.4.6). Catalysed by nucleoside-diphosphate kinase: nmdyn-D7 (126768306), 126771684, awd (126779739).
* 5-Fluorodeoxyuridine triphosphate => 5-Fluorodeoxyuridine monophosphate. 5-Fluorodeoxyuridine triphosphate + H2O <=> 5-Fluorodeoxyuridine monophosphate + Diphosphate (R11896, EC 3.6.1.23). Catalysed by dUTP diphosphatase: dUTPase (126776433).
* 5-Fluorodeoxyuridine monophosphate => 5-Fluorodeoxyuridine diphosphate. ATP + 5-Fluorodeoxyuridine monophosphate <=> ADP + 5-Fluorodeoxyuridine diphosphate (R11892, EC 2.7.4.14). Catalysed by UMP-CMP kinase: Dak1.
* 5-Fluorouridine diphosphate => 5-Fluorouridine triphosphate. ATP + 5-Fluorouridine diphosphate <=> ADP + 5-Fluorouridine triphosphate (R11894, EC 2.7.4.6). Catalysed by nucleoside-diphosphate kinase: nmdyn-D7, 126771684, awd.
* Fluorouracil (JP19/USP/INN) => 5-Fluorouridine monophosphate. 5-FU + 5-Phospho-alpha-D-ribose 1-diphosphate <=> 5-Fluorouridine monophosphate + Diphosphate (R08231, EC 2.4.2.10). Catalysed by uridine monophosphate synthetase: r-l (126770802).
* Mercaptopurine (INN) => 6-Thiourate. 6-Mercaptopurine + 2 H2O + 2 Oxygen <=> 6-Thiourate + 2 Hydrogen peroxide (R08235, EC 1.17.3.2). Catalysed by xanthine dehydrogenase/oxidase: 126769429, 126769431, 126769432, 126769434, 126769439, 126769560, ry (126771035), 126771036.
* 6-Thioinosine-5'-monophosphate => 6-Thioxanthine 5'-monophosphate. 6-Thioinosine-5'-monophosphate + NAD+ + H2O <=> 6-Thioxanthine 5'-monophosphate + NADH + H+ (R08240, EC 1.1.1.205). Catalysed by IMP dehydrogenase: ras (126781682).
* 6-Thioxanthine 5'-monophosphate => 6-Thioguanosine monophosphate. 6-Thioxanthine 5'-monophosphate + ATP + L-Glutamine + H2O <=> 6-Thioguanosine monophosphate + AMP + Diphosphate + L-Glutamate (R08244, EC 6.3.5.2). Catalysed by GMP synthase (glutamine-hydrolysing): bur (126771592).
* 6-Mercaptopurine ribonucleoside triphosphate => 6-Thioinosine-5'-monophosphate. 6-Mercaptopurine ribonucleoside triphosphate + H2O <=> 6-Thioinosine-5'-monophosphate + Diphosphate (R08243, EC 3.6.1.66). Catalysed by XTP/dITP diphosphohydrolase: 126781394.
* Hepatotoxins => R-S-Glutathione. Hepatotoxins + Glutathione <=> R-S-Glutathione (R11905, EC 2.5.1.18). Catalysed by glutathione S-transferase: GSTe3 (126768799), gfzf (126772729), GSTd1 (126772856), GSTd2 (126773072), GSTt1 (126773677), 126775017, 126775026, 126778896.
* SN-38 => SN38 glucuronide. SN-38 + UDP-glucuronate <=> SN38 glucuronide + UDP (R08259, EC 2.4.1.17). Catalysed by glucuronosyltransferase: UGT44A1 (126769667), 126769674, 126769739, Ugt2 (126775796), UGT47A1 (126775971), 126777523, 126779518, 126779523.
* SN38 glucuronide => SN-38. SN38 glucuronide + H2O <=> SN-38 + D-Glucuronate (R08260, EC 3.2.1.31). Catalysed by beta-glucuronidase: 126773620.

Name of this pathway: Drug metabolism - other enzymes - Nymphalis io (European peacock)
KEGG pathway niq00983
Class: Metabolism > Xenobiotics biodegradation and metabolism
